Lipoprotein biosynthesis (diacylglyceryl transfer) in Modicisalibacter muralis

Class: Protein modification. Proteins placed by automatic annotation (unreviewed entries).

Member: phosphatidylglycerol--prolipoprotein diacylglyceryl transferase (EC 2.5.1.145). Genes: lgt (SAMN05661010_03731, A0A1G9RNA5)
  L-cysteinyl-[prolipoprotein] + a 1,2-diacyl-sn-glycero-3-phospho-(1'-sn-glycerol) = an S-1,2-diacyl-sn-glyceryl-L-cysteinyl-[prolipoprotein] + sn-glycerol 1-phosphate + H(+) [RHEA:56712]
